# Protein biosynthesis > ribosome biogenesis > large ribosomal subunit (LSU) > LSU processome > pre-60S ribosomal subunit nuclear assembly > PES-BOP1-WDR12 (PeBoW) complex > component WDR12

Organism: Fragaria vesca
Source: MapMan bin assignment (PLAZA 5.0)

Genes assigned to this bin (1):
- FvH4_6g46921

Identifier: 17.1.2.2.1.10.3
Parent bin: Protein biosynthesis > ribosome biogenesis > large ribosomal subunit (LSU) > LSU processome > pre-60S ribosomal subunit nuclear assembly > PES-BOP1-WDR12 (PeBoW) complex
